# Cell wall organisation > cutin and suberin > biosynthesis regulation > transcription factor (SHN)

Organism: Oryza sativa ssp. indica
Source: MapMan bin assignment (PLAZA 5.0)

Genes assigned to this bin (2):
- OsR498G0203172500.01
- OsR498G0612899800.01

Identifier: 21.9.3.1
Parent bin: Cell wall organisation > cutin and suberin > biosynthesis regulation
